3,4-dihydroxybenzoate biosynthesis in Histidinibacterium aquaticum

Class: Aromatic compound metabolism. Proteins placed by automatic annotation (unreviewed entries).

Sub-pathway: 3,4-dihydroxybenzoate from 3-dehydroquinate
Step 2 of 2: 3-dehydroshikimate dehydratase (EC 4.2.1.118). Genes: F3S47_06235 (A0A5J5GKP1)
  3-dehydroshikimate = 3,4-dihydroxybenzoate + H2O [RHEA:24848]
